# Valine, leucine and isoleucine biosynthesis - Physcomitrium patens (spreading earthmoss)
KEGG pathway ppp00290
Organism: Physcomitrium patens (spreading earthmoss) (Eukaryotes > Plants > other Land plants > Mosses)
The steps and any description are KEGG's general ones. This genome's genes are matched to them by orthology.
Class: Metabolism > Amino acid metabolism

Valine/isoleucine biosynthesis, pyruvate => valine / 2-oxobutanoate => isoleucine (module M00019, complete in this genome):
(1) Pyruvate => (S)-2-Acetolactate. (S)-2-Acetolactate + CO2 <=> 2 Pyruvate (R00226, EC 2.2.1.6). Catalysed by acetolactate synthase I/II/III large subunit: 112272920, 112287673; acetolactate synthase I/III small subunit: 112275206.
(2) (S)-2-Acetolactate <=> 3-Hydroxy-3-methyl-2-oxobutanoic acid (R05071, EC 1.1.1.86). Catalysed by ketol-acid reductoisomerase: 112274346, 112296085.
(3) 3-Hydroxy-3-methyl-2-oxobutanoic acid <=> (R)-2,3-Dihydroxy-3-methylbutanoate. (R)-2,3-Dihydroxy-3-methylbutanoate + NADP+ <=> 3-Hydroxy-3-methyl-2-oxobutanoic acid + NADPH + H+ (R04440, EC 1.1.1.86). Catalysed by ketol-acid reductoisomerase: 112274346, 112296085.
  Alternative to steps 2-3: (S)-2-Acetolactate => (R)-2,3-Dihydroxy-3-methylbutanoate. (R)-2,3-Dihydroxy-3-methylbutanoate + NADP+ <=> (S)-2-Acetolactate + NADPH + H+ (R04439, EC 1.1.1.86). Catalysed by ketol-acid reductoisomerase: 112274346, 112296085.
(4) (R)-2,3-Dihydroxy-3-methylbutanoate => 3-Methyl-2-oxobutanoic acid. (R)-2,3-Dihydroxy-3-methylbutanoate <=> 3-Methyl-2-oxobutanoic acid + H2O (R04441, EC 4.2.1.9). Catalysed by dihydroxy-acid dehydratase: 112288744.
(5) 3-Methyl-2-oxobutanoic acid => L-Valine. L-Valine + 2-Oxoglutarate <=> 3-Methyl-2-oxobutanoic acid + L-Glutamate (R01214, EC 2.6.1.42). Catalysed by branched-chain amino acid aminotransferase: 112280560, 112288072, 112291634, 112292231, 112294855.
(6) New starting compound: 2-Oxobutanoate => (S)-2-Aceto-2-hydroxybutanoate. Pyruvate + 2-Oxobutanoate <=> (S)-2-Aceto-2-hydroxybutanoate + CO2 (R08648, EC 2.2.1.6). Catalysed by acetolactate synthase I/II/III large subunit: 112272920, 112287673; acetolactate synthase I/III small subunit: 112275206.
(7) (S)-2-Aceto-2-hydroxybutanoate <=> (R)-3-Hydroxy-3-methyl-2-oxopentanoate (R05069, EC 1.1.1.86). Catalysed by ketol-acid reductoisomerase: 112274346, 112296085.
(8) (R)-3-Hydroxy-3-methyl-2-oxopentanoate <=> (R)-2,3-Dihydroxy-3-methylpentanoate. (R)-2,3-Dihydroxy-3-methylpentanoate + NADP+ <=> (R)-3-Hydroxy-3-methyl-2-oxopentanoate + NADPH + H+ (R05068, EC 1.1.1.86). Catalysed by ketol-acid reductoisomerase: 112274346, 112296085.
(9) (R)-2,3-Dihydroxy-3-methylpentanoate => (S)-3-Methyl-2-oxopentanoic acid. (R)-2,3-Dihydroxy-3-methylpentanoate <=> (S)-3-Methyl-2-oxopentanoic acid + H2O (R05070, EC 4.2.1.9). Catalysed by dihydroxy-acid dehydratase: 112288744.
(10) (S)-3-Methyl-2-oxopentanoic acid => L-Isoleucine. L-Isoleucine + 2-Oxoglutarate <=> (S)-3-Methyl-2-oxopentanoic acid + L-Glutamate (R02199, EC 2.6.1.42). Catalysed by branched-chain amino acid aminotransferase: 112280560, 112288072, 112291634, 112292231, 112294855.

Leucine biosynthesis, 2-oxoisovalerate => 2-oxoisocaproate (module M00432, complete in this genome):
(1) 3-Methyl-2-oxobutanoic acid + Acetyl-CoA => alpha-Isopropylmalate. alpha-Isopropylmalate + CoA <=> Acetyl-CoA + 3-Methyl-2-oxobutanoic acid + H2O (R01213, EC 2.3.3.13). Catalysed by 2-isopropylmalate synthase: 112281412, 112280084.
(2) alpha-Isopropylmalate <=> (2R,3S)-3-Isopropylmalate. alpha-Isopropylmalate <=> 2-Isopropylmaleate + H2O (R03968, EC 4.2.1.33). Catalysed by 3-isopropylmalate/(R)-2-methylmalate dehydratase large subunit: 112281814; 3-isopropylmalate/(R)-2-methylmalate dehydratase small subunit: 112287860, 112291731. Then: (2R,3S)-3-Isopropylmalate <=> 2-Isopropylmaleate + H2O (R04001, EC 4.2.1.33). Catalysed by 3-isopropylmalate/(R)-2-methylmalate dehydratase large subunit: 112281814; 3-isopropylmalate/(R)-2-methylmalate dehydratase small subunit: 112287860, 112291731.
(3) (2R,3S)-3-Isopropylmalate => 4-Methyl-2-oxopentanoate. (2R,3S)-3-Isopropylmalate + NAD+ <=> (2S)-2-Isopropyl-3-oxosuccinate + NADH + H+ (R04426, EC 1.1.1.85). Catalysed by 3-isopropylmalate dehydrogenase: 112274636. Then: 4-Methyl-2-oxopentanoate + CO2 <=> (2S)-2-Isopropyl-3-oxosuccinate (R01652). Non-enzymatic.

Isoleucine biosynthesis, pyruvate => 2-oxobutanoate (module M00535, partly present):
(1) Pyruvate => (R)-2-Methylmalate. Reaction R07399. No gene is listed for this step.
(2) (R)-2-Methylmalate => 2-Methylmaleate. (R)-2-Methylmalate <=> 2-Methylmaleate + H2O (R03896, EC 4.2.1.35). Catalysed by 3-isopropylmalate/(R)-2-methylmalate dehydratase large subunit: 112281814; 3-isopropylmalate/(R)-2-methylmalate dehydratase small subunit: 112287860, 112291731.
(3) 2-Methylmaleate => D-erythro-3-Methylmalate. 2-Methylmaleate + H2O <=> D-erythro-3-Methylmalate (R03898, EC 4.2.1.35). Catalysed by 3-isopropylmalate/(R)-2-methylmalate dehydratase large subunit: 112281814; 3-isopropylmalate/(R)-2-methylmalate dehydratase small subunit: 112287860, 112291731.
(4) D-erythro-3-Methylmalate => 2-Oxobutanoate. 2-Oxobutanoate + CO2 + NADH + H+ <=> D-erythro-3-Methylmalate + NAD+ (R00994, EC 1.1.1.85). Catalysed by 3-isopropylmalate dehydrogenase: 112274636.

Further reactions:
  L-Threonine => 2-Oxobutanoate. L-Threonine <=> 2-Oxobutanoate + Ammonia (R00996, EC 4.3.1.19). Catalysed by threonine dehydratase: 112286577.
  L-Leucine <=> 4-Methyl-2-oxopentanoate. L-Leucine + 2-Oxoglutarate <=> 4-Methyl-2-oxopentanoate + L-Glutamate (R01090, EC 2.6.1.42). Catalysed by branched-chain amino acid aminotransferase: 112280560, 112288072, 112291634, 112292231, 112294855.

Modules complete in this genome:
  Valine/isoleucine biosynthesis, pyruvate => valine / 2-oxobutanoate => isoleucine (M00019)
  Isoleucine biosynthesis, threonine => 2-oxobutanoate => isoleucine (M00570)
  Leucine biosynthesis, 2-oxoisovalerate => 2-oxoisocaproate (M00432)
